L-alanine degradation via dehydrogenase pathway in Anoxybacillus tengchongensis

Class: Amino-acid degradation. Proteins placed by automatic annotation (unreviewed entries).

Sub-pathway: NH(3) and pyruvate from L-alanine
Step 1 of 1: alanine dehydrogenase (EC 1.4.1.1). Genes: HNQ82_001030 (A0A7W9YQD2)
  L-alanine + NAD(+) + H2O = pyruvate + NH4(+) + NADH + H(+) [RHEA:18405]
